Pathway: Glycosaminoglycan degradation - Ziziphus jujuba (Chinese jujube)
KEGG pathway zju00531
Organism: Ziziphus jujuba (Chinese jujube) (Eukaryotes > Plants > Eudicots > Buckthorn family)
Genes are placed on KEGG's reference pathway by orthology. The organism may not use every step.
Class: Metabolism > Glycan biosynthesis and metabolism

Keratan sulfate degradation (module M00079, partly present)
(1) Keratan sulfate => (Gal)2 (GlcNAc)2 (S)3. Reaction R07805. No gene is listed for this step.
(2) (Gal)2 (GlcNAc)2 (S)3 => (Gal)2 (GlcNAc)2 (S)2. Reaction R07806. No gene is listed for this step.
(3) (Gal)2 (GlcNAc)2 (S)2 => (Gal)1 (GlcNAc)2 (S)2. G01977 + H2O <=> G13073 + D-Galactose (R07807, EC 3.2.1.23). Catalysed by beta-galactosidase: 107425258.
(4) (Gal)1 (GlcNAc)2 (S)2 => (Gal)1 (GlcNAc)2 (S)1. Reaction R07808. No gene is listed for this step.
(5) (Gal)1 (GlcNAc)2 (S)1 => (Gal)1 (GlcNAc)1 (S)1. G13074 + H2O <=> G01391 + N-Acetyl-D-glucosamine (R07809, EC 3.2.1.52). Catalysed by hexosaminidase: 107404088, 107410661, 107422770.
- Alternative to steps 4-5: (Gal)1 (GlcNAc)2 (S)2 => (Gal)1 (GlcNAc)1 (S)1. G13073 + H2O <=> G01391 + N-Acetyl-D-glucosamine 6-sulfate (R07810, EC 3.2.1.52). Catalysed by hexosaminidase: 107404088, 107410661, 107422770.

Further reactions
- Heparan sulfate <=> (GlcA)2 (GlcN)1 (GlcNAc)1 (LIdoA)1 (S)4. Heparan sulfate + H2O <=> Heparan sulfate + G13034 (R07811, EC 3.2.1.166). Catalysed by heparanase: 107415693, 107419148, 107421895, 107428862, 107428871, 107428875, 107428889, 125418725.
- (GlcA)2 (GlcNAc)2 (S)2 => (GlcA)2 (GlcNAc)1 (S)2. G13038 + H2O <=> G13039 + N-Acetyl-D-glucosamine (R07816, EC 3.2.1.50). Catalysed by alpha-N-acetylglucosaminidase: 107415667, 107435111.
